Triacylglycerol biosynthesis in Xanthomonas albilineans GPE PC73

Class: Glycerolipid metabolism. Proteins placed by automatic annotation (unreviewed entries).

Member: diacylglycerol O-acyltransferase (EC 2.3.1.20). Genes: XALc_1140 (D2UCU4)
  an acyl-CoA + a 1,2-diacyl-sn-glycerol = a triacyl-sn-glycerol + CoA [RHEA:10868]
